Organism: Bifidobacterium angulatum DSM 20098 = JCM 7096. Proteins placed by automatic annotation (unreviewed entries).

Member: galactokinase (EC 2.7.1.6). Genes: galK (BIFANG_02306, C4FDC3)
  alpha-D-galactose + ATP = alpha-D-galactose 1-phosphate + ADP + H(+) [RHEA:13553]
Member: UDP-glucose--hexose-1-phosphate uridylyltransferase (EC 2.7.7.12). Genes: galT (BIFANG_02307, C4FDC4)
  alpha-D-galactose 1-phosphate + UDP-alpha-D-glucose = alpha-D-glucose 1-phosphate + UDP-alpha-D-galactose [RHEA:13989]
Member: UDP-glucose 4-epimerase (EC 5.1.3.2). Genes: galE (BIFANG_02308, C4FDC5)
  UDP-alpha-D-glucose = UDP-alpha-D-galactose [RHEA:22168]

Pathway: galactose metabolism (carbohydrate metabolism) in Bifidobacterium angulatum DSM 20098 = JCM 7096.
